Protein homeostasis > ubiquitin-proteasome system > 26S proteasome > 19S regulatory particle > ATPase components > regulatory component RPT5
Oryza alta, MapMan bin assignment (PLAZA 5.0)

Identifier: 19.2.5.2.1.5
Parent bin: Protein homeostasis > ubiquitin-proteasome system > 26S proteasome > 19S regulatory particle > ATPase components

Genes assigned to this bin (4):
GWHGAZTO021313 GWHGAZTO037142 GWHGAZTO086007 GWHGAZTO072915
